Organism: Nonomuraea aridisoli. Proteins placed by automatic annotation (unreviewed entries).

Other members. Genes: prcB (C1J01_44230, A0A2W2D3N5), pup (C1J01_41905, A0A2W2D7D4), pafA (C1J01_44210, A0A2W2DL23), prcA (C1J01_44225, A0A2W2DUF7)

Pathway: proteasomal Pup-dependent pathway (protein degradation) in Nonomuraea aridisoli.
